L-methionine biosynthesis via salvage pathway in Hoeflea marina

Class: Amino-acid biosynthesis. Proteins placed by automatic annotation (unreviewed entries).

Sub-pathway: L-methionine from S-methyl-5-thio-alpha-D-ribose 1-phosphate
Step 1 of 6: S-methyl-5-thioribose-1-phosphate isomerase (EC 5.3.1.23). Genes: mtnA (DFR52_103230, A0A317PHB6)
  5-(methylsulfanyl)-alpha-D-ribose 1-phosphate = 5-(methylsulfanyl)-D-ribulose 1-phosphate [RHEA:19989]
  5-deoxy-alpha-D-ribose 1-phosphate = 5-deoxy-D-ribulose 1-phosphate [RHEA:61296]
